Pyridoxal 5'-phosphate biosynthesis in Gordonia rhizosphera NBRC 16068

Class: Cofactor biosynthesis. Proteins placed by automatic annotation (unreviewed entries).

Member: pyridoxal 5'-phosphate synthase (glutamine hydrolyzing) (EC 4.3.3.6). Genes: pdxS (GORHZ_192_00150, K6WL18)
  aldehydo-D-ribose 5-phosphate + D-glyceraldehyde 3-phosphate + L-glutamine = pyridoxal 5'-phosphate + L-glutamate + phosphate + 3 H2O + H(+) [RHEA:31507]
Member: pyridoxal 5'-phosphate synthase (glutamine hydrolyzing) (EC 4.3.3.6); glutaminase (EC 3.5.1.2). Genes: pdxT (GORHZ_192_00110, K6V9E3)
  aldehydo-D-ribose 5-phosphate + D-glyceraldehyde 3-phosphate + L-glutamine = pyridoxal 5'-phosphate + L-glutamate + phosphate + 3 H2O + H(+) [RHEA:31507]
  L-glutamine + H2O = L-glutamate + NH4(+) [RHEA:15889]
